Alanine, aspartate and glutamate metabolism - Dokdonia sp. 4H-3-7-5
KEGG pathway kdi00250
Organism: Dokdonia sp. 4H-3-7-5 (Prokaryotes > Bacteria > Bacteroidota > Dokdonia)
Projected from a reference pathway through KEGG orthologs, so not all of it need apply to this organism.
Class: Metabolism > Amino acid metabolism

Reactions:
- Succinate semialdehyde => Succinate. Succinate semialdehyde + NAD+ + H2O <=> Succinate + NADH + H+ (R00713, EC 1.2.1.16). Catalysed by succinate-semialdehyde dehydrogenase / glutarate-semialdehyde dehydrogenase: Krodi_2485, Krodi_2664.
- Succinate semialdehyde => Succinate. Succinate semialdehyde + NADP+ + H2O <=> Succinate + NADPH + H+ (R00714, EC 1.2.1.16, 1.2.1.79). Catalysed by succinate-semialdehyde dehydrogenase / glutarate-semialdehyde dehydrogenase: Krodi_2485, Krodi_2664.
- L-Glutamate <=> Ammonia + 2-Oxoglutarate. L-Glutamate + NAD+ + H2O <=> 2-Oxoglutarate + Ammonia + NADH + H+ (R00243, EC 1.4.1.2). Catalysed by glutamate dehydrogenase: Krodi_0322.
- L-Glutamate <=> Ammonia + 2-Oxoglutarate. L-Glutamate + NADP+ + H2O <=> 2-Oxoglutarate + Ammonia + NADPH + H+ (R00248, EC 1.4.1.13, 1.4.1.4). Catalysed by glutamate dehydrogenase (NADP+): Krodi_1305; glutamate synthase (NADPH) large chain: Krodi_0004; glutamate synthase (NADPH) small chain: Krodi_0003.
- L-Glutamine + 2-Oxoglutarate => L-Glutamate. 2 L-Glutamate + NADP+ <=> L-Glutamine + 2-Oxoglutarate + NADPH + H+ (R00114, EC 1.4.1.13). Catalysed by glutamate synthase (NADPH) large chain: Krodi_0004; glutamate synthase (NADPH) small chain: Krodi_0003.
- L-Glutamate => L-Glutamine. ATP + L-Glutamate + Ammonia <=> ADP + Orthophosphate + L-Glutamine (R00253, EC 6.3.1.2). Catalysed by glutamine synthetase: Krodi_0149, Krodi_0150.
- L-Glutamine => Ammonia + L-Glutamate. L-Glutamine + H2O <=> L-Glutamate + Ammonia (R00256, EC 3.5.1.2, 6.3.5.5). Catalysed by glutaminase: Krodi_0709; carbamoyl-phosphate synthase large subunit: Krodi_2201; carbamoyl-phosphate synthase small subunit: Krodi_1860.
- L-Glutamine => Carbamoyl phosphate. 2 ATP + L-Glutamine + HCO3- + H2O <=> 2 ADP + Orthophosphate + L-Glutamate + Carbamoyl phosphate (R00575, EC 6.3.5.5). Catalysed by carbamoyl-phosphate synthase large subunit: Krodi_2201; carbamoyl-phosphate synthase small subunit: Krodi_1860.
- 2-Oxoglutaramate => 2-Oxoglutarate. 2-Oxoglutaramate + H2O <=> 2-Oxoglutarate + Ammonia (R00269, EC 3.5.1.3). Catalysed by omega-amidase: Krodi_0948.
- L-Glutamine => D-Glucosamine 6-phosphate. L-Glutamine + D-Fructose 6-phosphate <=> L-Glutamate + D-Glucosamine 6-phosphate (R00768, EC 2.6.1.16). Catalysed by glutamine---fructose-6-phosphate transaminase (isomerizing): Krodi_0928.
- L-Glutamine => 5-Phosphoribosylamine. 5-Phosphoribosylamine + Diphosphate + L-Glutamate <=> L-Glutamine + 5-Phospho-alpha-D-ribose 1-diphosphate + H2O (R01072, EC 2.4.2.14). Catalysed by amidophosphoribosyltransferase: Krodi_1107.
- (S)-1-Pyrroline-5-carboxylate <=> L-Glutamate. (S)-1-Pyrroline-5-carboxylate + NAD+ + 2 H2O <=> L-Glutamate + NADH + H+ (R00707, EC 1.2.1.88). Catalysed by 1-pyrroline-5-carboxylate dehydrogenase: Krodi_0742.
- (S)-1-Pyrroline-5-carboxylate <=> L-Glutamate. (S)-1-Pyrroline-5-carboxylate + NADP+ + 2 H2O <=> L-Glutamate + NADPH + H+ (R00708, EC 1.2.1.88). Catalysed by 1-pyrroline-5-carboxylate dehydrogenase: Krodi_0742.
- Pyruvate => L-Alanine. L-Alanine + NAD+ + H2O <=> Pyruvate + Ammonia + NADH + H+ (R00396, EC 1.4.1.1). Catalysed by alanine dehydrogenase: Krodi_0117, Krodi_1351.
- L-Alanine => Pyruvate. L-Alanine + Glyoxylate <=> Pyruvate + Glycine (R00369, EC 2.6.1.44). Catalysed by alanine-glyoxylate transaminase / serine-glyoxylate transaminase / serine-pyruvate transaminase: Krodi_0490.
- 2-Oxosuccinamate => Oxaloacetate. 2-Oxosuccinamate + H2O <=> Oxaloacetate + Ammonia (R00348, EC 3.5.1.3). Catalysed by omega-amidase: Krodi_0948.
- L-Aspartate <=> Oxaloacetate. L-Aspartate + 2-Oxoglutarate <=> Oxaloacetate + L-Glutamate (R00355, EC 2.6.1.1). Catalysed by aspartate aminotransferase: Krodi_1869, Krodi_1786.
- L-Asparagine => L-Aspartate. L-Asparagine + H2O <=> L-Aspartate + Ammonia (R00485, EC 3.5.1.1). Catalysed by L-asparaginase: Krodi_1756; L-asparaginase / beta-aspartyl-peptidase: Krodi_1280.
- L-Aspartate <=> L-Asparagine. ATP + L-Aspartate + L-Glutamine + H2O <=> AMP + Diphosphate + L-Asparagine + L-Glutamate (R00578, EC 6.3.5.4). Catalysed by asparagine synthase (glutamine-hydrolysing): Krodi_1804.
- L-Aspartate => N6-(1,2-Dicarboxyethyl)-AMP. GTP + IMP + L-Aspartate <=> GDP + Orthophosphate + N6-(1,2-Dicarboxyethyl)-AMP (R01135, EC 6.3.4.4). Catalysed by adenylosuccinate synthase: Krodi_0154.
- N6-(1,2-Dicarboxyethyl)-AMP => Fumarate. N6-(1,2-Dicarboxyethyl)-AMP <=> Fumarate + AMP (R01083, EC 4.3.2.2). Catalysed by adenylosuccinate lyase: Krodi_2489.
- L-Aspartate => N-Carbamoyl-L-aspartate. Carbamoyl phosphate + L-Aspartate <=> Orthophosphate + N-Carbamoyl-L-aspartate (R01397, EC 2.1.3.2). Catalysed by aspartate carbamoyltransferase catalytic subunit: Krodi_2862.
- L-Aspartate => N-(L-Arginino)succinate. ATP + L-Citrulline + L-Aspartate <=> AMP + Diphosphate + N-(L-Arginino)succinate (R01954, EC 6.3.4.5). Catalysed by argininosuccinate synthase: Krodi_2169.
- N-(L-Arginino)succinate => Fumarate. N-(L-Arginino)succinate <=> Fumarate + L-Arginine (R01086, EC 4.3.2.1). Catalysed by argininosuccinate lyase: Krodi_2176.
